1-deoxy-D-xylulose 5-phosphate biosynthesis in Marilutibacter spongiae

Class: Metabolic intermediate biosynthesis. Proteins placed by automatic annotation (unreviewed entries).

Sub-pathway: 1-deoxy-D-xylulose 5-phosphate from D-glyceraldehyde 3-phosphate and pyruvate
Step 1 of 1: 1-deoxy-D-xylulose-5-phosphate synthase (EC 2.2.1.7). Genes: dxs (H4F98_07635, A0A7W3TLD0)
  D-glyceraldehyde 3-phosphate + pyruvate + H(+) = 1-deoxy-D-xylulose 5-phosphate + CO2 [RHEA:12605]
